Glycosylphosphatidylinositol (GPI)-anchor biosynthesis - Lolium perenne (perennial ryegrass)
KEGG pathway lper00563
Organism: Lolium perenne (perennial ryegrass) (Eukaryotes > Plants > Monocots > Grass family)
Genes are placed on KEGG's reference pathway by orthology. The organism may not use every step.
Class: Metabolism > Glycan biosynthesis and metabolism

[GPI-anchor remodeling (module M00983, partly present)]
1. C22970 => C22971. C22970 + H2O <=> C22971 + Hexadecanoic acid (R13398, EC 3.-.-.-). Catalysed by GPI inositol-deacylase: 127300462.
2. C22971 => C22963. C22971 + H2O <=> C22963 + Ethanolamine phosphate (R13399, EC 3.1.-.-). Catalysed by ethanolamine phosphate phosphodiesterase: 127317621, 127332402.
3. C22963 => C22964. C22963 + H2O <=> C22964 + Unsaturated fatty acid (R13394, EC 3.1.1.-). Catalysed by post-GPI attachment to proteins factor 3: 127297354, 127326150.
4. C22964 => C22965. Reaction R13396. No gene is listed for this step.

[Further reactions]
  1-Phosphatidyl-D-myo-inositol => (GlcNAc)1 (Ino-P)1. UDP-N-acetyl-D-glucosamine + 1-Phosphatidyl-D-myo-inositol <=> UDP + G00143 (R05916, EC 2.4.1.198). Catalysed by phosphatidylinositol N-acetylglucosaminyltransferase subunit A: 127332561, 127344625; phosphatidylinositol N-acetylglucosaminyltransferase subunit H: 127292815; phosphatidylinositol N-acetylglucosaminyltransferase subunit C: 127307063; phosphatidylinositol N-acetylglucosaminyltransferase subunit Q: 127292600; phosphatidylinositol N-acetylglucosaminyltransferase subunit P: 127297483; dolichol phosphate-mannose biosynthesis regulatory protein: 127293897.
  (GlcNAc)1 (Ino-P)1 => (GlcN)1 (Ino-P)1. G00143 + H2O <=> G00144 + Acetate (R05917, EC 3.5.1.89). Catalysed by N-acetylglucosaminylphosphatidylinositol deacetylase: 127331154, 127337120.
  (GlcN)1 (Ino(acyl)-P)1 => (GlcN)1 (Ino(acyl)-P)1 (Man)1. Dolichyl phosphate D-mannose + G00145 <=> Dolichyl phosphate + G00146 (R05919, EC 2.4.1.-). Catalysed by GPI mannosyltransferase 1 subunit M: 127307269.
  (GlcN)1 (Ino(acyl)-P)1 (Man)1 <=> (GlcN)1 (Ino(acyl)-P)1 (Man)2. G00146 + Dolichyl phosphate D-mannose <=> G13128 + Dolichyl phosphate (R12350, EC 2.4.1.-). Catalysed by GPI mannosyltransferase 2: 127299500.
  (GlcN)1 (Ino(acyl)-P)1 (Man)2 <=> (GlcN)1 (Ino(acyl)-P)1 (Man)2 (EtN)1 (P)1. G13128 + Phosphatidylethanolamine <=> G00148 + 1,2-Diacyl-sn-glycerol (R12351, EC 2.7.-.-). Catalysed by GPI ethanolamine phosphate transferase 1: 127326504.
  (GlcN)1 (Ino(acyl)-P)1 (Man)2 (EtN)1 (P)1 => (GlcN)1 (Ino(acyl)-P)1 (Man)3 (EtN)1 (P)1. Dolichyl phosphate D-mannose + G00148 <=> Dolichyl phosphate + G00149 (R05922, EC 2.4.1.-). Catalysed by GPI mannosyltransferase 3: 127308882.
  (GlcN)1 (Ino(acyl)-P)1 (Man)3 (EtN)1 (P)1 => (GlcN)1 (Ino(acyl)-P)1 (Man)3 (EtN)2 (P)2. Phosphatidylethanolamine + G00149 <=> 1,2-Diacyl-sn-glycerol + G13044 (R08107, EC 2.7.-.-). Catalysed by GPI ethanolamine phosphate transferase 3 subunit O: 127299371.
  (GlcN)1 (Ino(acyl)-P)1 (Man)3 (EtN)2 (P)2 => (GlcN)1 (Ino(acyl)-P)1 (Man)3 (EtN)3 (P)3. Phosphatidylethanolamine + G13044 <=> 1,2-Diacyl-sn-glycerol + G13152 (R12702, EC 2.7.-.-). Catalysed by ethanolamine phosphate transferase 2 subunit G: 127305714.
  (GlcN)1 (Ino(acyl)-P)1 (Man)4 (EtN)1 (P)1 + Phosphatidylethanolamine => (GlcN)1 (Ino(acyl)-P)1 (Man)4 (EtN)2 (P)2. Phosphatidylethanolamine + G00140 <=> 1,2-Diacyl-sn-glycerol + G00141 (R05923, EC 2.7.-.-). Catalysed by GPI ethanolamine phosphate transferase 3 subunit O: 127299371.
  (GlcN)1 (Ino(acyl)-P)1 (Man)4 (EtN)2 (P)2 + Phosphatidylethanolamine => (GlcN)1 (Ino(acyl)-P)1 (Man)4 (EtN)3 (P)3. Phosphatidylethanolamine + G00141 <=> 1,2-Diacyl-sn-glycerol + G00151 (R05924, EC 2.7.-.-). Catalysed by ethanolamine phosphate transferase 2 subunit G: 127305714.
  C22972 => Hexadecanoic acid + C22966. C22972 + H2O <=> C22966 + Hexadecanoic acid (R12687, EC 3.-.-.-). Catalysed by GPI inositol-deacylase: 127300462.
  C22966 => C22967. C22966 + H2O <=> C22967 + Unsaturated fatty acid (R13395, EC 3.1.1.-). Catalysed by post-GPI attachment to proteins factor 3: 127297354, 127326150.
  Cerotoyl-CoA + C22967 => C22968. C22967 + Cerotoyl-CoA <=> C22968 + CoA (R13397). Catalysed by membrane-bound O-acyltransferase GUP1_2: 127347412.

[Other genes on the map]
  127343356: GPI-anchor transamidase subunit GAA1 [K05289]
  127307753: uncharacterized protein LOC127307753 [K05290]
  127345265: GPI-anchor transamidase subunit S [K05291]
  127305192: GPI-anchor transamidase subunit T [K05292]
  127332721: GPI-anchor transamidase subunit U [K05293]
